Fatty acid biosynthesis in Aspergillus awamori

Class: Lipid metabolism. Proteins placed by automatic annotation (unreviewed entries).

Member: very-long-chain (3R)-3-hydroxyacyl-CoA dehydratase (EC 4.2.1.134). Genes: AAWM_06437 (A0A401KWC0), AAWM_08056 (A0A401L109)
  a very-long-chain (3R)-3-hydroxyacyl-CoA = a very-long-chain (2E)-enoyl-CoA + H2O [RHEA:45812]
Member: very-long-chain 3-oxoacyl-CoA reductase (EC 1.1.1.330). Genes: AAWM_01588 (A0A401KHA5)
  a very-long-chain (3R)-3-hydroxyacyl-CoA + NADP(+) = a very-long-chain 3-oxoacyl-CoA + NADPH + H(+) [RHEA:48680]
